# Platelet activation - Macaca fascicularis (crab-eating macaque)
KEGG pathway mcf04611
Organism: Macaca fascicularis (crab-eating macaque) (Eukaryotes > Animals > Mammals > Primates)
Genes are placed on KEGG's reference pathway by orthology. The organism may not use every step.
Class: Organismal Systems > Immune system

Platelets play a key and beneficial role for primary hemostasis on the disruption of the integrity of vessel wall. Platelet adhesion and activation at sites of vascular wall injury is initiated by adhesion to adhesive macromolecules, such as collagen and von Willebrand factor (vWF), or by soluble platelet agonists, such as ADP, thrombin, and thromboxane A2. Different receptors are stimulated by various agonists, almost converging in increasing intracellular Ca2+ concentration that stimulate platelet shape change and granule secretion and ultimately induce the "inside-out" signaling process leading to activation of the ligand-binding function of integrin alpha IIb beta 3. Binding of alpha IIb beta 3 to its ligands, mainly fibrinogen, mediates platelet adhesion and aggregation and triggers "outside-in" signaling, resulting in platelet spreading, additional granule secretion, stabilization of platelet adhesion and aggregation, and clot retraction.

## Interactions and regulation (reference wiring, genes placed by orthology)
* Key: -> activation, -| inhibition, => induced expression, =| repressed expression, --- binding, -+- dissociation, ..> indirect effect, -/- lost interaction, ... state change.
* Thromboxane A2 -> TBXA2R
* TBXA2R -> GNA13; GNAQ
* GNA13 -> ARHGEF1/ARHGEF12
* ARHGEF1/ARHGEF12 -> RHOA
* RHOA -> ROCK1/ROCK2
* ROCK1/ROCK2 -> PPP1CC group (PPP1CC, PPP1CB, PPP1CA, PPP1R12A) (phosphorylation)
* PPP1CC group -> MYL12B/MYL12A (dephosphorylation)
* GNAQ -> PLCB4 group (PLCB4, PLCB3, PLCB2, PLCB1)
* PLCB4 group -> D-myo-Inositol 1,4,5-trisphosphate; Diacylglycerol
* D-myo-Inositol 1,4,5-trisphosphate -> ITPR1/ITPR2/ITPR3
* Diacylglycerol -> PRKCZ/PRKCI; RASGRP1/RASGRP2
* RASGRP1/RASGRP2 -> RAP1A/RAP1B
* RASGRP1/RASGRP2 -> PLA2G4A group (PLA2G4A, PLA2G4E, PLA2G4D, PLA2G4F, 102142596 [PLA2G4], 102143026 [PLA2G4]) (indirect effect)
* RAP1A/RAP1B -> APBB1IP
* APBB1IP -> TLN2/TLN1
* TLN2/TLN1 -> ITGA2B/ITGB3
* ITGA2B/ITGB3 -> GNA13
* ITGA2B/ITGB3 --- FGA/FGB/FGG
* GNA13 -> SRC
* SRC -> ARHGAP35 (phosphorylation)
* SRC -> FCGR2A
* ARHGAP35 -| RHOA
* FCGR2A -> SYK
* SYK -> PLCG2
* PLCG2 -> D-myo-Inositol 1,4,5-trisphosphate; Diacylglycerol
* PLA2G4A group -> Arachidonate
* PRKCZ/PRKCI -> RAP1A/RAP1B
* F2 -> F2R/F2RL3
* F2R/F2RL3 -> GNA13; GNAQ
* ATP -> P2RX1
* STIM1 -> ORAI1 (indirect effect)
* ADP -> P2RX1; P2RY1; P2RY12
* P2RY1 -> GNAQ
* P2RY12 -> GNAI2/GNAI3/GNAI1
* GNAI2/GNAI3/GNAI1 -> PIK3CG/PIK3R6/PIK3R5
* GNAI2/GNAI3/GNAI1 -| ADCY1 group (ADCY1, ADCY2, ADCY3, ADCY4, ADCY5, ADCY6, ADCY7, ADCY8, ADCY9)
* ADCY1 group -> 3',5'-Cyclic AMP
* 3',5'-Cyclic AMP -| ITPR1/ITPR2/ITPR3
* 3',5'-Cyclic AMP -> PRKACB/PRKACG/PRKACA
* PRKACB/PRKACG/PRKACA -> VASP (phosphorylation)
* VASP -> ACTG1 group (ACTG1, ACTB, 102118153 [ACTB_G1], 102120642 [ACTB_G1], 102145994 [ACTB_G1])
* ACTG1 group -> ITGA2B/ITGB3
* Calcium cation -> MYLK4/MYLK3/MYLK2; RASGRP1/RASGRP2
* MYLK4/MYLK3/MYLK2 -> MYL12B/MYL12A (phosphorylation)
* FERMT3 -> ITGA2B/ITGB3
* COL1A1/COL1A2/COL3A1 -> GP6; ITGA2/ITGB1
* GP6 --- LYN; FYN; FCER1G
* FCER1G --- SYK
* FCER1G -> PIK3CA group (PIK3CA, PIK3CB, PIK3CD, PIK3R1, PIK3R2, PIK3R3)
* PIK3CA group -> the complex of LCP2 + BTK + PLCG2; AKT2/AKT1/AKT3 (indirect effect)
* AKT2/AKT1/AKT3 -> NOS3 (phosphorylation)
* NOS3 -> Nitric oxide
* Nitric oxide -> GUCY1A1 group (GUCY1A1, GUCY1A2, GUCY1B1, 102120445 [GUCY1B])
* GUCY1A1 group -> 3',5'-Cyclic GMP
* 3',5'-Cyclic GMP -> PRKG1/PRKG2
* PRKG1/PRKG2 -> MAPK12 group (MAPK12, MAPK13, MAPK14, MAPK11)
* MAPK12 group -> MAPK3/MAPK1
* MAPK3/MAPK1 -> PLA2G4A group (indirect effect)
* FYN -> FCER1G (phosphorylation)
* LYN -> FCER1G (phosphorylation)
* ITGA2/ITGB1 -> PIK3CA group
* Prostaglandin I2 -> PTGIR
* PTGIR -> GNAS/107126444 [GNAS]
* GNAS/107126444 [GNAS] -> ADCY1 group
* Phosphatidylinositol-3,4,5-trisphosphate -> RASGRP1/RASGRP2; AKT2/AKT1/AKT3
* ADAMTS13 -| VWF
* VWF -> the complex of GP1BA + GP1BB + GP9 + GP5
* the complex of GP1BA + GP1BB + GP9 + GP5 --- LYN
* the complex of GP1BA + GP1BB + GP9 + GP5 -> PIK3CA group
* PTGS1 -> Prostaglandin H2; Prostaglandin G2
* TBXAS1 -> Thromboxane A2

## Genes
* PTGS1 (102144094): prostaglandin G/H synthase 1 isoform X1 [K00509; EC 1.14.99.1]
* MYLK4 (102122026): myosin light chain kinase family member 4 isoform X1 [K00907; EC 2.7.11.18]
* MYLK3 (102132754): myosin light chain kinase 3 isoform X1 [K00907; EC 2.7.11.18]
* MYLK2 (102145766): myosin light chain kinase 2, skeletal/cardiac muscle [K00907; EC 2.7.11.18]
* PIK3CA (102122725): phosphatidylinositol 4,5-bisphosphate 3-kinase catalytic subunit alpha isoform isoform X1 [K00922; EC 2.7.1.153]
* PIK3CB (102142026): phosphatidylinositol 4,5-bisphosphate 3-kinase catalytic subunit beta isoform [K00922; EC 2.7.1.153]
* PIK3CD (102143464): phosphatidylinositol 4,5-bisphosphate 3-kinase catalytic subunit delta isoform isoform X1 [K00922; EC 2.7.1.153]
* F2 (102131020): prothrombin [K01313; EC 3.4.21.5]
* TBXAS1 (102128548): thromboxane-A synthase isoform X2 [K01832; EC 5.3.99.5]
* PIK3R1 (101866246): phosphatidylinositol 3-kinase regulatory subunit alpha isoform X2 [K02649]
* PIK3R2 (102124804): phosphatidylinositol 3-kinase regulatory subunit beta [K02649]
* PIK3R3 (102137291): phosphatidylinositol 3-kinase regulatory subunit gamma isoform X1 [K02649]
* VWF (102132631): von Willebrand factor isoform X1 [K03900]
* FGA (102119374): fibrinogen alpha chain [K03903]
* FGB (102118738): fibrinogen beta chain [K03904]
* FGG (102119751): fibrinogen gamma chain [K03905]
* F2R (102137130): proteinase-activated receptor 1 [K03914]
* F2RL3 (102117109): proteinase-activated receptor 4 isoform X2 [K04236]
* PTGIR (102144141): prostacyclin receptor [K04263]
* TBXA2R (102131732): thromboxane A2 receptor [K04264]
* P2RY1 (102138938): P2Y purinoceptor 1 [K04270]
* P2RY12 (102122720): P2Y purinoceptor 12 [K04298]
* PRKACB (101926461): cAMP-dependent protein kinase catalytic subunit beta isoform X3 [K04345; EC 2.7.11.11]
* PRKACG (102117414): cAMP-dependent protein kinase catalytic subunit gamma [K04345; EC 2.7.11.11]
* PRKACA (102142443): cAMP-dependent protein kinase catalytic subunit alpha [K04345; EC 2.7.11.11]
* RASGRP1 (102124752): RAS guanyl-releasing protein 1 isoform X1 [K04350]
* RAP1A (102144586): ras-related protein Rap-1A isoform X1 [K04353]
* MAPK3 (102116996): mitogen-activated protein kinase 3 isoform X1 [K04371; EC 2.7.11.24]
* MAPK1 (102145011): mitogen-activated protein kinase 1 [K04371; EC 2.7.11.24]
* MAPK12 (101867305): mitogen-activated protein kinase 12 isoform X1 [K04441; EC 2.7.11.24]
* MAPK13 (101867352): mitogen-activated protein kinase 13 isoform X2 [K04441; EC 2.7.11.24]
* MAPK14 (101926770): mitogen-activated protein kinase 14 isoform X3 [K04441; EC 2.7.11.24]
* MAPK11 (102134421): mitogen-activated protein kinase 11 isoform X1 [K04441; EC 2.7.11.24]
* AKT2 (102132744): RAC-beta serine/threonine-protein kinase isoform X1 [K04456; EC 2.7.11.1]
* AKT1 (102142406): RAC-alpha serine/threonine-protein kinase [K04456; EC 2.7.11.1]
* AKT3 (102144461): RAC-gamma serine/threonine-protein kinase isoform X4 [K04456; EC 2.7.11.1]
* RHOA (101865630): transforming protein RhoA [K04513]
* ROCK1 (102140851): rho-associated protein kinase 1 isoform X1 [K04514; EC 2.7.11.39]
* GNAI2 (101926144): guanine nucleotide-binding protein G(I) subunit alpha-2 [K04630]
* GNAI3 (102119905): guanine nucleotide-binding protein G(I) subunit alpha-3 [K04630]
* GNAI1 (102140224): guanine nucleotide-binding protein G(I) subunit alpha-1 isoform X1 [K04630]
* GNAS (102145630): guanine nucleotide-binding protein G(s) subunit alpha isoform X15 [K04632]
* 107126444: neuroendocrine secretory protein 55 [K04632]
* GNAQ (102130397): guanine nucleotide-binding protein G(q) subunit alpha isoform X1 [K04634]
* GNA13 (102127819): guanine nucleotide-binding protein subunit alpha-13 isoform X1 [K04639]
* ITPR1 (101865389): inositol 1,4,5-trisphosphate-gated calcium channel ITPR1 isoform X2 [K04958]
* ITPR2 (102115744): inositol 1,4,5-trisphosphate-gated calcium channel ITPR2 isoform X1 [K04959]
* ITPR3 (102116003): inositol 1,4,5-trisphosphate-gated calcium channel ITPR3 isoform X1 [K04960]
* P2RX1 (102146852): P2X purinoceptor 1 isoform X1 [K05215]
* ACTG1 (101925802): actin, cytoplasmic 2 [K05692]
* 102118153: actin beta/gamma 1 [K05692]
* 102120642: actin, cytoskeletal 4-like [K05692]
* ACTB (102139853): actin, cytoplasmic 1 [K05692]
* 102145994: actin beta/gamma 1 [K05692]
* FYN (102126878): tyrosine-protein kinase Fyn isoform X1 [K05703; EC 2.7.10.2]
* SRC (102116225): proto-oncogene tyrosine-protein kinase Src isoform X1 [K05704; EC 2.7.10.2]
* ITGB1 (102144610): integrin beta-1 isoform X3 [K05719]
* ARHGAP35 (102114959): rho GTPase-activating protein 35 [K05732]
* LYN (102118154): tyrosine-protein kinase Lyn isoform X2 [K05854; EC 2.7.10.2]
* SYK (102145713): tyrosine-protein kinase SYK isoform X1 [K05855; EC 2.7.10.2]
* PLCB4 (101925220): 1-phosphatidylinositol 4,5-bisphosphate phosphodiesterase beta-4 isoform X2 [K05858; EC 3.1.4.11]
* PLCB3 (102123165): 1-phosphatidylinositol 4,5-bisphosphate phosphodiesterase beta-3 [K05858; EC 3.1.4.11]
* PLCB2 (102136896): 1-phosphatidylinositol 4,5-bisphosphate phosphodiesterase beta-2 isoform X1 [K05858; EC 3.1.4.11]
* PLCB1 (102140615): 1-phosphatidylinositol 4,5-bisphosphate phosphodiesterase beta-1 isoform X1 [K05858; EC 3.1.4.11]
* PLCG2 (102117471): 1-phosphatidylinositol 4,5-bisphosphate phosphodiesterase gamma-2 isoform X1 [K05859; EC 3.1.4.11]
* PRKCI (102115718): protein kinase C iota type isoform X1 [K06069; EC 2.7.11.13]
* COL1A1 (102128759): collagen alpha-1(I) chain [K06236]
* COL1A2 (102130586): collagen alpha-2(I) chain [K06236]
* GP5 (102143729): platelet glycoprotein V [K06260]
* GP1BA (102135994): platelet glycoprotein Ib alpha chain [K06261]
* GP1BB (102118691): glycoprotein Ib platelet beta subunit [K06262]
* GP1BB (135965482): platelet glycoprotein Ib beta chain [K06262]
* GP9 (102137361): platelet glycoprotein IX [K06263]
* GP6 (102118698): platelet glycoprotein VI [K06264]
* PPP1CC (101925057): serine/threonine-protein phosphatase PP1-gamma catalytic subunit [K06269; EC 3.1.3.16]
* PPP1CB (102133300): serine/threonine-protein phosphatase PP1-beta catalytic subunit isoform X1 [K06269; EC 3.1.3.16]
* PPP1CA (102138402): serine/threonine-protein phosphatase PP1-alpha catalytic subunit [K06269; EC 3.1.3.16]
* PPP1R12A (101864805): protein phosphatase 1 regulatory subunit 12A isoform X6 [K06270]
* TLN2 (102118376): talin-2 isoform X1 [K06271]
* TLN1 (102138792): talin-1 isoform X1 [K06271]
* VASP (102137208): vasodilator-stimulated phosphoprotein isoform X1 [K06274]
* FCGR2A (102143568): low affinity immunoglobulin gamma Fc region receptor II-a isoform X1 [K06472]
* ITGA2B (102119413): integrin alpha-IIb isoform X4 [K06476]
* ITGA2 (102133302): integrin alpha-2 isoform X1 [K06481]
* ITGB3 (102117791): integrin beta-3 isoform X1 [K06493]
* LCP2 (102132302): lymphocyte cytosolic protein 2 [K07361]
* BTK (102123534): Bruton tyrosine kinase [K07370; EC 2.7.10.2]
* PRKG1 (102122483): cGMP-dependent protein kinase 1 isoform X1 [K07376; EC 2.7.11.12]
* ARHGEF12 (102118758): rho guanine nucleotide exchange factor 12 isoform X1 [K07532]
* RAP1B (102133022): ras-related protein Rap-1b isoform X1 [K07836]
* FCER1G (102120026): high affinity immunoglobulin epsilon receptor subunit gamma [K07983]
* ADCY1 (102147015): adenylate cyclase type 1 isoform X1 [K08041; EC 4.6.1.1]
* ADCY2 (102130114): adenylate cyclase type 2 [K08042; EC 4.6.1.1]
* ADCY3 (101925741): adenylate cyclase type 3 isoform X3 [K08043; EC 4.6.1.1]
* ADCY4 (102123837): adenylate cyclase type 4 isoform X1 [K08044; EC 4.6.1.1]
* ADCY5 (102135142): adenylate cyclase type 5 isoform X1 [K08045; EC 4.6.1.1]
* ADCY6 (102116122): adenylate cyclase type 6 [K08046; EC 4.6.1.1]
* ADCY7 (102125718): adenylate cyclase type 7 isoform X1 [K08047; EC 4.6.1.1]
* ADCY8 (102144854): adenylate cyclase type 8 isoform X1 [K08048; EC 4.6.1.1]
* ADCY9 (102135923): adenylate cyclase type 9 isoform X1 [K08049; EC 4.6.1.1]
* SNAP23 (101864960): synaptosomal-associated protein 23 isoform X1 [K08508]
* VAMP8 (102115772): vesicle-associated membrane protein 8 [K08512]
* ADAMTS13 (102145096): A disintegrin and metalloproteinase with thrombospondin motifs 13 isoform X1 [K08627; EC 3.4.24.87]
* GUCY1A1 (101866366): guanylate cyclase soluble subunit alpha-1 isoform X1 [K12318; EC 4.6.1.2]
* GUCY1A2 (102127299): guanylate cyclase soluble subunit alpha-2 isoform X1 [K12318; EC 4.6.1.2]
* GUCY1B1 (101866588): guanylate cyclase soluble subunit beta-1 isoform X1 [K12319; EC 4.6.1.2]
* 102120445: LOW QUALITY PROTEIN: guanylate cyclase soluble subunit beta-2-like [K12319; EC 4.6.1.2]
* ARHGEF1 (102143411): rho guanine nucleotide exchange factor 1 isoform X5 [K12330]
* RASGRP2 (102139509): RAS guanyl-releasing protein 2 isoform X1 [K12361]
* MYL12B (101926125): myosin regulatory light chain 12B [K12757]
* MYL12A (102124550): myosin regulatory light chain 12A isoform X1 [K12757]
* NOS3 (102143504): nitric oxide synthase 3 isoform X1 [K13242; EC 1.14.13.39]
* ORAI1 (102129315): calcium release-activated calcium channel protein 1 [K16056]
* STIM1 (102145693): stromal interaction molecule 1 [K16059]
* 102142596: cytosolic phospholipase A2 gamma isoform X1 [K16342; EC 3.1.1.4]
* 102143026: bifunctional peptidase and (3S)-lysyl hydroxylase JMJD7 isoform X19 [K16342; EC 3.1.1.4]
* PLA2G4A (102143695): cytosolic phospholipase A2 isoform X1 [K16342; EC 3.1.1.4]
* PLA2G4E (102143812): cytosolic phospholipase A2 epsilon isoform X4 [K16342; EC 3.1.1.4]
* PLA2G4D (102144463): cytosolic phospholipase A2 delta [K16342; EC 3.1.1.4]
* PLA2G4F (102146081): cytosolic phospholipase A2 zeta isoform X1 [K16342; EC 3.1.1.4]
* FERMT3 (102129983): fermitin family homolog 3 isoform X1 [K17084]
* ROCK2 (102133054): rho-associated protein kinase 2 isoform X3 [K17388; EC 2.7.11.39]
* APBB1IP (102128245): amyloid beta A4 precursor protein-binding family B member 1-interacting protein [K17704]
* PRKCZ (101925905): protein kinase C zeta type isoform X1 [K18952; EC 2.7.11.13]
* PRKG2 (102142098): cGMP-dependent protein kinase 2 isoform X1 [K19477; EC 2.7.11.12]
* COL3A1 (102125232): collagen alpha-1(III) chain [K19720]
* PIK3CG (102146644): phosphatidylinositol 4,5-bisphosphate 3-kinase catalytic subunit gamma isoform isoform X1 [K21289; EC 2.7.1.153]
* PIK3R6 (102133347): phosphoinositide 3-kinase regulatory subunit 6 [K21290]
* PIK3R5 (102135867): phosphoinositide 3-kinase regulatory subunit 5 isoform X1 [K21290]
